Organism: Fluviibacter phosphoraccumulans ICHIAU1, genome GCF_009938305.1 (Betaproteobacteria); 7 of 9 orthologous groups of one pathway present.

- FolE2, GTP cyclohydrolase II (COG1469; EC 3.5.4.16): ICHIAU1_RS05050 (WP_162050524.1, 268 aa)
  GTP + H2O = 7,8-dihydroneopterin 3'-triphosphate + formate + H(+)
- NIF3, GTP cyclohydrolase II (COG0327; EC 3.5.4.16): ICHIAU1_RS11010 (WP_162049446.1, 252 aa)
  GTP + H2O = 7,8-dihydroneopterin 3'-triphosphate + formate + H(+)
- FolB, Dihydroneopterin aldolase (COG1539; EC 4.1.2.25): ICHIAU1_RS04490 (WP_162050622.1, 116 aa)
  7,8-dihydroneopterin = 6-hydroxymethyl-7,8-dihydropterin + glycolaldehyde
- FolK, 7,8-dihydro-6-hydroxymethylpterin-pyrophosphokinase (COG0801; EC 2.7.6.3): ICHIAU1_RS10760 (WP_162049491.1, 168 aa)
  6-hydroxymethyl-7,8-dihydropterin + ATP = (7,8-dihydropterin-6-yl)methyl diphosphate + AMP + H(+)
- FolP, Dihydropteroate synthase (COG0294; EC 2.5.1.15): ICHIAU1_RS06380 (WP_162071231.1, 281 aa)
  (7,8-dihydropterin-6-yl)methyl diphosphate + 4-aminobenzoate = 7,8-dihydropteroate + diphosphate
- FolC, Folylpolyglutamate synthase/Dihydrofolate synthase (COG0285; EC 6.3.2.12;EC 6.3.2.17): ICHIAU1_RS08115 (WP_162071295.1, 446 aa)
  7,8-dihydropteroate + L-glutamate + ATP = 7,8-dihydrofolate + ADP + phosphate + H(+); (6S)-5,6,7,8-tetrahydrofolyl-(gamma-L-Glu)(n) + L-glutamate + ATP = (6S)-5,6,7,8-tetrahydrofolyl-(gamma-L-Glu)(n+1) + ADP + phosphate + H(+)
- FolA, Dihydrofolate reductase (COG0262; EC 1.5.1.3): ICHIAU1_RS04580 (WP_162050605.1, 170 aa)
  (6S)-5,6,7,8-tetrahydrofolate + NADP(+) = 7,8-dihydrofolate + NADPH + H(+)
Not found in this genome: FolE (COG0302), PhoA (COG1785)

Pathway or system: Folate biosynthesis.
